Organism: Janibacter indicus. Proteins placed by automatic annotation (unreviewed entries).

Sub-pathway: (S)-tetrahydrodipicolinate from L-aspartate
Step 1 of 4: aspartate kinase (EC 2.7.2.4). Genes: ASJ30_13280 (A0A1L3MJA2)
  L-aspartate + ATP = 4-phospho-L-aspartate + ADP [RHEA:23776]
Step 2 of 4: aspartate-semialdehyde dehydrogenase (EC 1.2.1.11). Genes: asd (ASJ30_09585, A0A1L3MHS4)
  L-aspartate 4-semialdehyde + phosphate + NADP(+) = 4-phospho-L-aspartate + NADPH + H(+) [RHEA:24284]
Step 3 of 4: 4-hydroxy-tetrahydrodipicolinate synthase (EC 4.3.3.7). Genes: dapA (ASJ30_10140, A0A1L3ML71)
  L-aspartate 4-semialdehyde + pyruvate = (2S,4S)-4-hydroxy-2,3,4,5-tetrahydrodipicolinate + H2O + H(+) [RHEA:34171]
Step 4 of 4: 4-hydroxy-tetrahydrodipicolinate reductase (EC 1.17.1.8). Genes: dapB (ASJ30_10185, A0A1L3MHS6)
  (S)-2,3,4,5-tetrahydrodipicolinate + NADP(+) + H2O = (2S,4S)-4-hydroxy-2,3,4,5-tetrahydrodipicolinate + NADPH + H(+) [RHEA:35331]
  (S)-2,3,4,5-tetrahydrodipicolinate + NAD(+) + H2O = (2S,4S)-4-hydroxy-2,3,4,5-tetrahydrodipicolinate + NADH + H(+) [RHEA:35323]

Sub-pathway: LL-2,6-diaminopimelate from (S)-tetrahydrodipicolinate (succinylase route)
Step 1 of 3: 2,3,4,5-tetrahydropyridine-2,6-dicarboxylate N-succinyltransferase (EC 2.3.1.117). Genes: dapD (ASJ30_03455, A0A1L3MEB2)
  (S)-2,3,4,5-tetrahydrodipicolinate + succinyl-CoA + H2O = (S)-2-succinylamino-6-oxoheptanedioate + CoA [RHEA:17325]

Sub-pathway: DL-2,6-diaminopimelate from LL-2,6-diaminopimelate
Step 1 of 1: diaminopimelate epimerase (EC 5.1.1.7). Genes: dapF (ASJ30_09905, A0A1L3MHG9)
  (2S,6S)-2,6-diaminopimelate = meso-2,6-diaminopimelate [RHEA:15393]

Sub-pathway: L-lysine from DL-2,6-diaminopimelate
Step 1 of 1: diaminopimelate decarboxylase (EC 4.1.1.20). Genes: lysA (ASJ30_04160, A0A1L3MKS7)
  meso-2,6-diaminopimelate + H(+) = L-lysine + CO2 [RHEA:15101]

Pathway: L-lysine biosynthesis via DAP pathway (amino-acid biosynthesis) in Janibacter indicus.
